Nucleotide interconversion in Lactobacillus frumenti DSM 13145
Subsystem of AGORA2 Lactobacillus frumenti DSM 13145, a genome-scale metabolic model of Lactobacillus frumenti DSM 13145, version 2.01. It holds 46 reactions and 24 genes.
Reactions are grouped by the subsystem they have in other AGORA2 strains.

1. adenine deaminase, EC 3.5.4.2
   Adenine + H2O + H+ => Hypoxanthine + Ammonium  (cytoplasm)
   Genes: FD27_RS02150

2. Adenylate Kinase, EC 2.7.4.3
   AMP + ATP <=> 2 ADP  (cytoplasm)
   Genes: FD27_RS03030

3. ADPribose Diphosphatase, EC 3.6.1.13
   ADPribose + H2O => AMP + 2 H+ + alpha-D-Ribose 5-phosphate  (cytoplasm)
   Genes: FD27_RS08470

4. 3, 5-Bisphosphate Nucleotidase, EC 3.1.3.7, 3.1.3.97
   H2O + adenosine 3,5-bismonophosphate(4-) => AMP + phosphate  (cytoplasm)

5. Cytidylate Kinase (CMP), EC 2.7.4.14, 2.7.4.25
   ATP + CMP <=> ADP + CDP  (cytoplasm)
   Genes: FD27_RS05140

6. Nucleoside-Diphosphate Kinase (ATP:CDP), EC 2.7.4.6
   ATP + CDP <=> ADP + CTP  (cytoplasm)
   Genes: FD27_RS00140

7. ribonucleoside-triphosphate reductase (CTP), EC 1.17.4.2
   CTP + Reduced thioredoxin => dCTP + H2O + Oxidized thioredoxin  (cytoplasm)
   Genes: FD27_RS07300

8. Nucleoside-Diphosphate Kinase (ATP:dCDP), EC 2.7.4.6
   ATP + dCDP <=> ADP + dCTP  (cytoplasm)
   Genes: FD27_RS00140

9. Ribonucleoside-Diphosphate Reductase (CDP), EC 1.17.4.1
   CDP + Reduced thioredoxin => dCDP + H2O + Oxidized thioredoxin  (cytoplasm)
   Genes: FD27_RS01475 and FD27_RS03355 and FD27_RS01480

10. Cytidylate Kinase (dCMP), EC 2.7.4.13, 2.7.4.14, 2.7.4.25
   ATP + dCMP <=> ADP + dCDP  (cytoplasm)
   Genes: FD27_RS05140

11. Deoxyadenosine Deaminase, EC 3.5.4.4
   2-deoxyadenosine + H2O + H+ => Deoxyinosine + Ammonium  (cytoplasm)
   Genes: FD27_RS02160

12. Deoxyadenosine Kinase, EC 2.7.1.145, 2.7.1.74, 2.7.1.76
   ATP + 2-deoxyadenosine => ADP + dAMP(2-) + H+  (cytoplasm)
   Genes: (FD27_RS02830 or FD27_RS07165) and (FD27_RS02830 or FD27_RS07165)

13. ATP:AMP Phosphotransferase Ec:2.7.4.11
   ATP + dAMP(2-) <=> ADP + dADP  (cytoplasm)
   Genes: FD27_RS03030

14. guanylate kinase (GMPdATP), EC 2.7.4.8
   dATP + GMP <=> dADP + GDP  (cytoplasm)
   Genes: FD27_RS02375 or FD27_RS06310

15. Nucleoside-Diphosphate Kinase (ATP:dADP), EC 2.7.4.6
   ATP + dADP <=> ADP + dATP  (cytoplasm)
   Genes: FD27_RS00140

16. Deoxyuridine Kinase (ATP:Deoxyuridine), EC 2.7.1.145, 2.7.1.21
   ATP + Deoxyuridine => ADP + dUMP + H+  (cytoplasm)
   Genes: FD27_RS00945

17. Thymidylate Synthase, EC 2.1.1.45
   dUMP + 5,10-Methylenetetrahydrofolate => 7,8-Dihydrofolate + dTMP  (cytoplasm)
   Genes: FD27_RS05180

18. DTMP Kinase, EC 2.7.4.12, 2.7.4.13, 2.7.4.9
   ATP + dTMP => ADP + dTDP  (cytoplasm)
   Genes: FD27_RS01515

19. Nucleoside-Diphosphate Kinase (ATP:dTDP), EC 2.7.4.6
   ATP + dTDP <=> ADP + dTTP  (cytoplasm)
   Genes: FD27_RS00140

20. Guanosine ribohydrolase, EC 3.2.2.1
   Guanosine + H2O => Guanine + D-ribose  (cytoplasm)
   Genes: FD27_RS03180

21. Inosine hydrolase, EC 3.2.2.8
   H2O + Inosine => Hypoxanthine + D-ribose  (cytoplasm)
   Genes: FD27_RS03180

22. Nucleoside-Diphosphate Kinase (ATP:GDP), EC 2.7.4.6
   ATP + GDP <=> ADP + GTP  (cytoplasm)
   Genes: FD27_RS00140

23. Nucleoside-Diphosphate Kinase (ATP:UDP), EC 2.7.4.6
   ATP + UDP <=> ADP + UTP  (cytoplasm)
   Genes: FD27_RS00140

24. CTP Synthase (NH3), EC 6.3.4.2
   ATP + Ammonium + UTP => ADP + CTP + 2 H+ + phosphate  (cytoplasm)
   Genes: FD27_RS00290

25. ribonucleoside-triphosphate reductase (UTP), EC 1.17.4.2
   Reduced thioredoxin + UTP => dUTP + H2O + Oxidized thioredoxin  (cytoplasm)
   Genes: FD27_RS07300

26. Nucleoside-Diphosphate Kinase (ATP:dUDP), EC 2.7.4.6
   ATP + dUDP <=> ADP + dUTP  (cytoplasm)
   Genes: FD27_RS00140

27. Ribonucleoside-Diphosphate Reductase (ADP), EC 1.17.4.1
   ADP + Reduced thioredoxin => dADP + H2O + Oxidized thioredoxin  (cytoplasm)
   Genes: FD27_RS01480 and FD27_RS03355 and FD27_RS01475

28. Ribonucleoside-Diphosphate Reductase (GDP), EC 1.17.4.1
   GDP + Reduced thioredoxin => dGDP + H2O + Oxidized thioredoxin  (cytoplasm)
   Genes: FD27_RS03355 and FD27_RS01475 and FD27_RS01480

29. Deoxyguanylate Kinase (dGMP:ATP), EC 2.7.4.12, 2.7.4.13, 2.7.4.8
   ATP + dGMP <=> ADP + dGDP  (cytoplasm)
   Genes: FD27_RS06310 or FD27_RS02375

30. Nucleoside-Diphosphate Kinase (ATP:dGDP), EC 2.7.4.6
   ATP + dGDP <=> ADP + dGTP  (cytoplasm)
   Genes: FD27_RS00140

31. Nucleoside triphosphate tripolyhydrolase, EC 3.1.5.1
   dGTP + H2O => Deoxyguanosine + triphosphate(5-)  (cytoplasm)
   Genes: FD27_RS00270

32. ATP:Deoxyguanosine 5-Phosphotransferase, EC 2.7.1.113
   ATP + Deoxyguanosine => ADP + dGMP + H+  (cytoplasm)
   Genes: (FD27_RS02830 or FD27_RS07165) and (FD27_RS02830 or FD27_RS07165)

33. adenylate kinase (Inorganic triphosphate), EC 2.7.4.3
   AMP + triphosphate(5-) <=> ADP + Diphosphate  (cytoplasm)
   Genes: FD27_RS03030

34. Ribonucleoside-Diphosphate Reductase (UDP), EC 1.17.4.1
   Reduced thioredoxin + UDP => dUDP + H2O + Oxidized thioredoxin  (cytoplasm)
   Genes: FD27_RS01480 and FD27_RS01475 and FD27_RS03355

35. ribonucleoside-triphosphate reductase (ATP), EC 1.17.4.2
   ATP + Reduced thioredoxin => dATP + H2O + Oxidized thioredoxin  (cytoplasm)
   Genes: FD27_RS07300

36. ribonucleoside-triphosphate reductase (GTP), EC 1.17.4.2
   GTP + Reduced thioredoxin => dGTP + H2O + Oxidized thioredoxin  (cytoplasm)
   Genes: FD27_RS07300

37. Thymidine Kinase (ATP:Thymidine), EC 2.7.1.145, 2.7.1.21
   ATP + Thymidine => ADP + dTMP + H+  (cytoplasm)
   Genes: FD27_RS00945

38. UMP Kinase, EC 2.7.4.14, 2.7.4.22, 2.7.4.4
   ATP + UMP <=> ADP + UDP  (cytoplasm)

39. Xanthosine hydrolase, EC 3.2.2.8
   H2O + xanthosine => D-ribose + Xanthine  (cytoplasm)
   Genes: FD27_RS03180

40. Adenylosuccinate Synthase, EC 6.3.4.4
   L-aspartate + GTP + IMP => N6-(1,2-Dicarboxyethyl)-AMP + GDP + 2 H+ + phosphate  (cytoplasm)
   Genes: FD27_RS04255

41. ITPcytidine 5-phosphotransferase, EC 2.7.4.14
   Cytidine + ITP(3-) => CMP + H+ + IDP(3-)  (cytoplasm)
   Genes: FD27_RS05140

42. Nucleoside-Diphosphate Kinase (ATP:IDP), EC 2.7.4.6
   ATP + IDP(3-) <=> ADP + ITP(3-)  (cytoplasm)
   Genes: FD27_RS00140

43. Guanylate Kinase (GMP:ATP), EC 2.7.4.8
   ATP + GMP <=> ADP + GDP  (cytoplasm)
   Genes: FD27_RS06310 or FD27_RS02375

44. GMP Reductase, EC 1.7.1.7
   GMP + 2 H+ + NADPH => IMP + NADP+ + Ammonium  (cytoplasm)
   Genes: FD27_RS04250

45. IMP Dehydrogenase, EC 1.1.1.205
   H2O + IMP + NAD+ => H+ + NADH + Xanthosine 5-phosphate  (cytoplasm)
   Genes: FD27_RS04380

46. GMP Synthase, EC 6.3.5.2
   ATP + L-glutamine + H2O + Xanthosine 5-phosphate => AMP + L-glutamate + GMP + 2 H+ + Diphosphate  (cytoplasm)
   Genes: FD27_RS02450

Genes: FD27_RS02150, FD27_RS03030, FD27_RS08470, FD27_RS04255, FD27_RS00290, FD27_RS05140, FD27_RS02160, FD27_RS02830, FD27_RS07165, FD27_RS06310, FD27_RS02375, FD27_RS01515, FD27_RS00945, FD27_RS04250, FD27_RS02450, FD27_RS03180, FD27_RS04380, FD27_RS00140, FD27_RS00270, FD27_RS01480, FD27_RS03355, FD27_RS01475, FD27_RS07300, FD27_RS05180